Pathway: Steroid biosynthesis - Zeus faber (John dory)
KEGG pathway zfa00100
Organism: Zeus faber (John dory) (Eukaryotes > Animals > Fishes > Zeiformes)
Genes are placed on KEGG's reference pathway by orthology. The organism may not use every step.
Only part of this genome's gene assignments is listed here.
Class: Metabolism > Lipid metabolism

[Reactions]
4,4-Dimethyl-5alpha-cholesta-8,14,24-trien-3beta-ol => 14-Demethyllanosterol. 14-Demethyllanosterol + NADP+ <=> 4,4-Dimethyl-5alpha-cholesta-8,14,24-trien-3beta-ol + NADPH + H+ (R05639, EC 1.3.1.70). Catalysed by Delta14-sterol reductase (lamin-B receptor): lbr (307248045).
14-Demethyllanosterol => 4alpha-Methylzymosterol-4-carboxylate. 14-Demethyllanosterol + 6 Ferrocytochrome b5 + 3 Oxygen + 6 H+ <=> 4alpha-Methylzymosterol-4-carboxylate + 6 Ferricytochrome b5 + 4 H2O (R07509, EC 1.14.18.9). Catalysed by methylsterol monooxygenase: msmo1 (307229150).
4alpha-Methylzymosterol => 4alpha-Carboxy-5alpha-cholesta-8,24-dien-3beta-ol. 4alpha-Methylzymosterol + 6 Ferrocytochrome b5 + 3 Oxygen + 6 H+ <=> 4alpha-Carboxy-5alpha-cholesta-8,24-dien-3beta-ol + 6 Ferricytochrome b5 + 4 H2O (R12403, EC 1.14.18.9). Catalysed by methylsterol monooxygenase: msmo1.
Calcidiol => Calcitriol. Calcidiol + 2 Reduced adrenal ferredoxin + 2 H+ + Oxygen <=> Calcitriol + Oxidized adrenal ferredoxin + H2O (R03610, EC 1.14.15.18). Catalysed by calcidiol 1-monooxygenase (25-hydroxyvitamin D3 1alpha-hydroxylase): cyp27b1 (307230422).
Cholesterol ester => Cholesterol. Cholesterol ester + H2O <=> Cholesterol + Fatty acid (R01462, EC 3.1.1.13). Catalysed by lysosomal acid lipase/cholesteryl ester hydrolase: lipf (307245380).
